Organism: Fusarium poae. Proteins placed by automatic annotation (unreviewed entries).

Other members. Genes: FPOA_11801 (A0A1B8AHX7), FPOA_00276 (A0A1B8B0R8)

Pathway: biotin biosynthesis (cofactor biosynthesis) in Fusarium poae.
